One carbon pool by folate - Sinomicrobium kalidii
KEGG pathway sinh00670
Organism: Sinomicrobium kalidii (Prokaryotes > Bacteria > Bacteroidota > Sinomicrobium)
Projected from a reference pathway through KEGG orthologs, so not all of it need apply to this organism.
Only part of this genome's gene assignments is listed here.
Class: Metabolism > Metabolism of cofactors and vitamins

[Methionine degradation (module M00035, complete in this genome)]
(1) L-Methionine => S-Adenosyl-L-methionine. Orthophosphate + Diphosphate + S-Adenosyl-L-methionine <=> ATP + L-Methionine + H2O (R00177, EC 2.5.1.6). Catalysed by S-adenosylmethionine synthetase: metK (LS482_14015).
(2) S-Adenosyl-L-methionine => S-Adenosyl-L-homocysteine. S-Adenosyl-L-methionine + DNA cytosine <=> S-Adenosyl-L-homocysteine + 5-Methylcytosine in DNA (R04858, EC 2.1.1.37). Catalysed by DNA (cytosine-5)-methyltransferase 1: LS482_08725.
(3) S-Adenosyl-L-homocysteine => L-Homocysteine. S-Adenosyl-L-homocysteine + H2O <=> Adenosine + L-Homocysteine (R00192, EC 3.13.2.1). Catalysed by adenosylhomocysteinase: ahcY (LS482_11130).
(4) L-Serine + L-Homocysteine => L-Cystathionine. L-Serine + L-Homocysteine <=> L-Cystathionine + H2O (R01290, EC 4.2.1.22). Catalysed by cystathionine beta-synthase: LS482_14155, LS482_18330.

[Further reactions]
Tetrahydrofolate <=> 5,10-Methylenetetrahydrofolate. 5,10-Methylenetetrahydrofolate + Glycine + H2O <=> Tetrahydrofolate + L-Serine (R00945, EC 2.1.2.1). Catalysed by glycine hydroxymethyltransferase: LS482_00755.
L-Cystathionine => L-Cysteine. L-Cystathionine + H2O <=> L-Cysteine + Ammonia + 2-Oxobutanoate (R01001, EC 4.4.1.1). Catalysed by cystathionine gamma-lyase / homocysteine desulfhydrase: LS482_14990.
5-Methyltetrahydrofolate <=> Tetrahydrofolate. 5-Methyltetrahydrofolate + L-Homocysteine <=> Tetrahydrofolate + L-Methionine (R00946, EC 2.1.1.13). Catalysed by 5-methyltetrahydrofolate--homocysteine methyltransferase: metH (LS482_03980), LS482_03985.
Tetrahydrofolate <=> 5,10-Methylenetetrahydrofolate. [Protein]-S8-aminomethyldihydrolipoyllysine + Tetrahydrofolate <=> Dihydrolipoylprotein + 5,10-Methylenetetrahydrofolate + Ammonia (R04125, EC 2.1.2.10). Catalysed by glycine cleavage system T protein (aminomethyltransferase): gcvT (LS482_21295).
5,10-Methylenetetrahydrofolate => 5-Methyltetrahydrofolate. 5-Methyltetrahydrofolate + NAD+ <=> 5,10-Methylenetetrahydrofolate + NADH + H+ (R07168, EC 1.5.1.54). Catalysed by methylenetetrahydrofolate reductase (NADH): metF (LS482_03975).
5,10-Methenyltetrahydrofolate => Folinic acid. Folinic acid <=> 5,10-Methenyltetrahydrofolate + H2O (R02300, EC 2.1.2.10). Catalysed by glycine cleavage system T protein (aminomethyltransferase): gcvT.
5,10-Methenyltetrahydrofolate => Tetrahydrofolate. 5'-Phosphoribosylglycinamide + 5,10-Methenyltetrahydrofolate + H2O <=> 5'-Phosphoribosyl-N-formylglycinamide + Tetrahydrofolate (R04326, EC 2.1.2.2). Catalysed by phosphoribosylglycinamide formyltransferase 1: LS482_07030.
10-Formyltetrahydrofolate => Tetrahydrofolate. 10-Formyltetrahydrofolate + H2O <=> Formate + Tetrahydrofolate (R00944, EC 3.5.1.10). Catalysed by formyltetrahydrofolate deformylase: purU (LS482_17635).
10-Formyltetrahydrofolate <=> Tetrahydrofolate. 10-Formyltetrahydrofolate + 5'-Phosphoribosylglycinamide <=> Tetrahydrofolate + 5'-Phosphoribosyl-N-formylglycinamide (R04325, EC 2.1.2.2). Catalysed by phosphoribosylglycinamide formyltransferase 1: LS482_07030.
10-Formyltetrahydrofolate <=> Tetrahydrofolate. 10-Formyltetrahydrofolate + 1-(5'-Phosphoribosyl)-5-amino-4-imidazolecarboxamide <=> Tetrahydrofolate + 1-(5'-Phosphoribosyl)-5-formamido-4-imidazolecarboxamide (R04560, EC 2.1.2.3). Catalysed by phosphoribosylaminoimidazolecarboxamide formyltransferase / IMP cyclohydrolase: purH (LS482_04750).

[Other genes on the map]
gcvP (LS482_12635): aminomethyl-transferring glycine dehydrogenase [K00281; EC 1.4.4.2]
lpdA (LS482_01495): dihydrolipoyl dehydrogenase [K00382; EC 1.8.1.4]
lpdA (LS482_15935): dihydrolipoyl dehydrogenase [K00382; EC 1.8.1.4]
gcvH (LS482_11530): glycine cleavage system protein GcvH [K02437]

[Modules complete in this genome]
Methionine degradation (M00035)
Glycine cleavage system (M00621)
